MapMan bin: lipid metabolism > TAG synthesis
Species: Eucalyptus grandis
Database: MapMan bin assignment (MapMan 3, Phytozome 201)
Identifier: 11.4
Parent bin: lipid metabolism

Genes assigned to this bin (4):
- LOC104422632 (oleosin 18.2 kDa)
- LOC104426097 (oleosin G)
- LOC104436271 (oleosin 1)
- LOC104438076 (diacylglycerol O-acyltransferase 1A)
